# Cytoskeleton organisation > nuclear dynamics > nuclear shape determination

Organism: Asparagus officinalis
Source: MapMan bin assignment (PLAZA 5.0)

Cytoskeleton organisation > nuclear dynamics > nuclear shape determination > lamin-like protein (CRWN) (3):
- evm.TU.AsparagusV1_01.2822.V1.1
- evm.TU.AsparagusV1_03.760.V1.1
- evm.TU.AsparagusV1_05.2597.V1.1

Cytoskeleton organisation > nuclear dynamics > nuclear shape determination > CRWN-interacting protein (KAKU4) (2):
evm.TU.AsparagusV1_05.2451.V1.1, evm.TU.AsparagusV1_01.56.V1.1

Cytoskeleton organisation > nuclear dynamics > nuclear shape determination > regulatory factor (NEAP) (1):
- evm.TU.AsparagusV1_07.1117.V1.1

Cytoskeleton organisation > nuclear dynamics > nuclear shape determination > regulatory factor (SUN3/4/5) (3):
evm.TU.AsparagusV1_04.2820.V1.1 evm.TU.AsparagusV1_05.2005.V1.1 evm.TU.AsparagusV1_05.3449.V1.1

Identifier: 20.4.3
Parent bin: Cytoskeleton organisation > nuclear dynamics
Child terms with annotated genes: Cytoskeleton organisation > nuclear dynamics > nuclear shape determination > lamin-like protein (CRWN) (3); Cytoskeleton organisation > nuclear dynamics > nuclear shape determination > CRWN-interacting protein (KAKU4) (2); Cytoskeleton organisation > nuclear dynamics > nuclear shape determination > regulatory factor (NEAP) (1); Cytoskeleton organisation > nuclear dynamics > nuclear shape determination > regulatory factor (SUN3/4/5) (3)
